1-deoxy-D-xylulose 5-phosphate biosynthesis in Marininema halotolerans

Class: Metabolic intermediate biosynthesis. Proteins placed by automatic annotation (unreviewed entries).

Sub-pathway: 1-deoxy-D-xylulose 5-phosphate from D-glyceraldehyde 3-phosphate and pyruvate
Step 1 of 1: 1-deoxy-D-xylulose-5-phosphate synthase (EC 2.2.1.7). Genes: dxs (SAMN05444972_11199, A0A1I6TV99)
  D-glyceraldehyde 3-phosphate + pyruvate + H(+) = 1-deoxy-D-xylulose 5-phosphate + CO2 [RHEA:12605]
